phloridzin biosynthesis

Organism: Malus domestica
Source: MdomesticaCyc enzyme list, placed on PMN pathways by enzyme name (computationally predicted pathway/genome database)

Identifier: PWY-6515
Pathway class: Flavonoid Biosynthesis
Expected taxonomic range: Viridiplantae
Expected taxonomic range: Viridiplantae
References: PMID 20356611, 20410591

Summary (from the reference record of this pathway):
phlorizin is a phenylproponoid derivative also known as phloretin 2-beta glucoside, it is a dihydrochalcone and the structure closely resembles the precursors chalcones [PMID 20356611]. phlorizin was first discovered in 1835 as a bitter tasting compound in barks of apple trees. Its distribution in the plant kingdom seems more widely present in the Malus species. Tissue distribution of the compound differs considerably; in Malus pumila and Lithocarpus polystachyus it mainly exists in fruits, in Malus hupehensis it is found in the stem and root barks, young leaves and fruits. The root bark contained more of it than the stem bark [PMID 20410591]. In Malus domestica, 90% of the soluble phenolics in the leaves is that of the dihydrochalcone phlorizin. This compound has been used for medicinal properties for a long time, modern medicine uses it in the control of blood sugar levels, protective agent to the heart from scavenging oxygen free radicals and antioxidant injuries. Studies have also shown that phlorizin has estrogenic and antiestrogenic activities [PMID 20410591]. Dihydrochalcones are related to flavonoids but very less is known about their biosynthetic route, some enzymes have been cloned and it seems to depend on the presence of a dehydrogenase that can convert the substrate p-dihydrocoumaroyl-CoA from 4-coumaroyl-CoA. No phlorizin biosynthesis occurs in Pyrus communis which is a closely related species of apples. This is due to the absence of the enzyme capable of catalyzing the first step of the biosynthesis namely the formation of p-dihydrocoumaroyl-CoA from 4-coumaroyl-CoA.

Reaction steps:
1. (E)-4-coumaroyl-CoA + NADPH + H+ => dihydro-4-coumaroyl-CoA + NADP+ (EC 1.3.1.117; RXN-11467)
   no enzyme is linked to this step in the database
2. dihydro-4-coumaroyl-CoA + 3 malonyl-CoA + 3 H+ => phloretin + 4 coenzyme A + 3 CO2 (EC 2.3.1.74; RXN-11468)
   enzyme: phloretin synthase, encoded by MD00G1132100
3. UDP-α-D-glucose + phloretin => phlorizin + UDP (EC 2.4.1.357; RXN-11465)
   enzyme: phloretin UDP-glycosyltransferase, encoded by MD08G1218900, MD08G1219100, MD10G1215400, MD10G1215800, MD10G1216100, MD15G1407300, MD15G1407600

Genes (8): MD00G1132100, MD08G1218900, MD08G1219100, MD10G1215400, MD10G1215800, MD10G1216100, MD15G1407300, MD15G1407600
